Lipoprotein biosynthesis (diacylglyceryl transfer) in Vagococcus fessus

Class: Protein modification. Proteins placed by automatic annotation (unreviewed entries).

Member: phosphatidylglycerol--prolipoprotein diacylglyceryl transferase (EC 2.5.1.145). Genes: lgt (CBF31_00620, A0A430ADJ2)
  L-cysteinyl-[prolipoprotein] + a 1,2-diacyl-sn-glycero-3-phospho-(1'-sn-glycerol) = an S-1,2-diacyl-sn-glyceryl-L-cysteinyl-[prolipoprotein] + sn-glycerol 1-phosphate + H(+) [RHEA:56712]
